Organism: Rattus norvegicus (translated from human by orthology)
Modification: phosphorylation

Substrates and sites (the sources may list a subunit or partner of the modifying enzyme):
- Acaca: Ser79 [HPRD, KEA, PhosphoSite, SIGNOR; PMID 18212344, 18669648, 18707149, 18767875, 19651622, 20068231, 20166139, 2900138, 7907095, 11052978, 12015362, 29899443]
- Armc10: Ser43 [PhosphoSite, SIGNOR; PMID 30631047]
- Baiap2: Ser366 [SIGNOR; PMID 19933840, 22137581]; Ser367 [SIGNOR; PMID 19933840, 22137581]
- Ccny: Ser326 [SIGNOR; PMID 32723157]
- Cdc27: Ser380 [SIGNOR; PMID 22137581]
- Crtc2: Ser170 [SIGNOR; PMID 21892142]; Ser171 [SIGNOR, dbPTM; PMID 16148943, 16308421, 20577053, 15454081, 16817901, 18626018]
- Cry1: Ser71 [SIGNOR; PMID 19833968, 21892142]; Ser280 [SIGNOR; PMID 19833968]
- Ctbp1: Ser147 [SIGNOR; PMID 23291169]
- D3ZT14: Ser318 [SIGNOR; PMID 23905686]
- Dnmt1: Ser718 [PhosphoSite, SIGNOR; PMID 28143904]
- Eef2k: Ser398 [HPRD, KEA, PhosphoSite, SIGNOR, dbPTM, phosphoELM; PMID 14709557, 15024086, 22669845]
- Epm2a: Ser25 [SIGNOR, dbPTM; PMID 21728993]
- Fh: Ser75 [PhosphoSite, SIGNOR, Sparser; PMID 28628081, 29930302]
- Gbf1: Thr1337 [HPRD, PhosphoSite, SIGNOR, Sparser; PMID 18063581, 24728583]
- Gys1: Ser8 [SIGNOR; PMID 22233421]
- Gys2: Ser8 [SIGNOR; PMID 22233421]
- Hdac5: Ser83 [PhosphoSite, SIGNOR, dbPTM; PMID 21892142, 11114197, 18184930, 18332134]; Ser322 [PhosphoSite, SIGNOR, dbPTM; PMID 21892142, 11114197, 18184930, 18332134]
- Irs1: Ser789 [HPRD, KEA, PhosphoSite, REACH, RLIMS-P, SIGNOR, Sparser, dbPTM, phosphoELM; PMID 12624099, 12006586, 15134808, 22207502, 22869320, 22970990, 24841198]
- Kcna5: Ser561 [SIGNOR; PMID 30279167]
- Klc1: Ser521 [dbPTM; PMID 18669648, 20074060]; Ser524 [dbPTM; PMID 18669648, 20074060]
- Klc2: Ser582 [HPRD, PhosphoSite, SIGNOR, phosphoELM; PMID 21725060]
- Lipe: Ser865 [SIGNOR; PMID 9636039]
- Mapt: Ser204 [SIGNOR; PMID 21204788]; Thr542 [PhosphoSite, SIGNOR; PMID 21204788]; Ser573 [PhosphoSite, REACH, SIGNOR, Sparser; PMID 23583109, 28410655, 21204788]
- Mtor: Ser1261 [SIGNOR; PMID 31186373]
- NP+001101811: Ser317 [PhosphoSite, SIGNOR, Sparser; PMID 19584320, 21205641, 27325266, 28295473]; Ser637 [HPRD, PhosphoSite, SIGNOR, phosphoELM; PMID 19584320, 21205641]
- NP+001127971: Ser722 [HPRD, PhosphoSite, SIGNOR, Sparser, dbPTM, phosphoELM; PMID 18439900, 18722121, 21981278, 18220336, 18669648, 19369195, 19413330]
- Nos3: Thr494 [SIGNOR; PMID 24379783]; Ser1176 [HPRD, KEA, PhosphoSite, REACH, SIGNOR, phosphoELM; PMID 10376603, 11696579, 12446767, 12791703, 16043647, 16126727, 11729179, 18303014, 21597006]
- Pak2: Ser20 [PhosphoSite, SIGNOR; PMID 22137581]
- Pdha1: Ser295 [PhosphoSite, SIGNOR; PMID 33022274]
- Pfkfb2: Ser469 [HPRD, KEA, PhosphoSite, SIGNOR, dbPTM, phosphoELM; PMID 12853467, 17924679, 18669648, 18767875, 19413330, 19651622, 20068231, 1322130, 11069105, 20640476, 19690332]
- Pfkfb3: Ser461 [KEA, SIGNOR, dbPTM; PMID 12065600, 9836440, 18669648, 19690332]; Ser490 [KEA, SIGNOR, dbPTM; PMID 12065600, 9836440, 18669648, 19690332]
- Ppp1r3c: Ser33 [PhosphoSite, SIGNOR; PMID 19171932]
- Prox1: Ser79 [SIGNOR; PMID 36433955]
- Prps1: Ser180 [PhosphoSite, SIGNOR; PMID 29074724]
- Prps2: Ser180 [SIGNOR; PMID 29074724]
- Raf1: Ser259 [KEA, PhosphoSite, SIGNOR; PMID 10576742, 11971957, 11997508, 12801936]; Ser621 [HPRD, KEA, PhosphoSite, SIGNOR, phosphoELM; PMID 11971957, 19007248, 19651622, 20068231, 20166139, 9091312, 9710607]
- Rb1: Ser803 [PhosphoSite, SIGNOR; PMID 19217427]
- Rbbp7: Ser314 [SIGNOR; PMID 28143904]
- Sirt7: Thr154 [PhosphoSite, SIGNOR; PMID 27511885]
- Slc12a2: Ser73 [PhosphoSite, SIGNOR; PMID 24702155]
- Slc9a3: Ser552 [SIGNOR; PMID 38047302]; Ser560 [SIGNOR; PMID 38047302]
- Stim1: Ser257 [PhosphoSite, SIGNOR; PMID 31381180]; Ser521 [PhosphoSite]
- Tbc1d1: Ser231 [PhosphoSite, SIGNOR, Sparser; PMID 17995453, 27826658]
- Tp53: Ser15 [PhosphoSite, REACH, RLIMS-P, SIGNOR; PMID 15866171, 23476055, 23589839]
- Tsc2: Ser1346 [PhosphoSite, REACH, SIGNOR; PMID 16959574, 30250195]; Ser1389 [PhosphoSite, REACH, SIGNOR; PMID 16959574, 30250195]
- Txnip: Ser308 [PhosphoSite, SIGNOR; PMID 23453806]
- Vasp: Thr274 [HPRD, PhosphoSite, SIGNOR, Sparser, phosphoELM; PMID 17082196, 20191567]; Ser318 [SIGNOR; PMID 21945940]
- XP+008764065: Ser178 [SIGNOR; PMID 21892142]
- Yap1: Ser94 [PhosphoSite, SIGNOR, Sparser; PMID 29366442, 32271880, 25751140]
- Znf692: Ser471 [SIGNOR; PMID 17097062]

Enzyme: Prkab1
Protein name: 5'-AMP-activated protein kinase subunit beta-1